MapMan bin: Protein homeostasis > protein quality control > ribosome-associated chaperone activities > NAC chaperone heterodimer
Species: Allium sativum
Database: MapMan bin assignment (PLAZA 5.0)
Identifier: 19.1.2.1
Parent bin: Protein homeostasis > protein quality control > ribosome-associated chaperone activities
Child terms with annotated genes: Protein homeostasis > protein quality control > ribosome-associated chaperone activities > NAC chaperone heterodimer > subunit alpha (10); Protein homeostasis > protein quality control > ribosome-associated chaperone activities > NAC chaperone heterodimer > subunit beta (10)

Protein homeostasis > protein quality control > ribosome-associated chaperone activities > NAC chaperone heterodimer > subunit alpha (10):
Asa0G00849 Asa0G01824 Asa0G02346 Asa0G05151 Asa3G03622 Asa3G04146 Asa3G04341 Asa4G00492 Asa6G03649 Asa7G06228

Protein homeostasis > protein quality control > ribosome-associated chaperone activities > NAC chaperone heterodimer > subunit beta (10):
- Asa5G05028
- Asa4G00077
- Asa6G01630
- Asa8G04926
- Asa0G03577
- Asa7G00410
- Asa5G03310
- Asa6G05201
- Asa4G03098
- Asa8G05461
